Organism: Daucus carota
Source: MapMan bin assignment (PLAZA 5.0)

Genes assigned to this bin (1):
- DCAR_023405

MapMan bin: Cellular respiration > pyruvate oxidation > mitochondrial pyruvate dehydrogenase complex > regulation > pyruvate dehydrogenase kinase
Identifier: 2.2.1.4.1
Parent bin: Cellular respiration > pyruvate oxidation > mitochondrial pyruvate dehydrogenase complex > regulation
